A KEGG organism pathway
Organism: Cupriavidus malaysiensis (Prokaryotes > Bacteria > Betaproteobacteria > Cupriavidus)
Projected from a reference pathway through KEGG orthologs, so not all of it need apply to this organism.

Reaction sequence 1 (genes listed for only part of it):
(1) Catechol => 2-Hydroxymuconate semialdehyde. Catechol + Oxygen <=> 2-Hydroxymuconate semialdehyde (R00816, EC 1.13.11.2). Catalysed by catechol 2,3-dioxygenase: BKK80_29240.
(2) 2-Hydroxymuconate semialdehyde => 2-Hydroxymuconate. 2-Hydroxymuconate semialdehyde + NAD+ + H2O <=> 2-Hydroxymuconate + NADH + H+ (R02762, EC 1.2.1.85). Catalysed by aminomuconate-semialdehyde/2-hydroxymuconate-6-semialdehyde dehydrogenase: BKK80_29235, BKK80_33010.
(3) 2-Hydroxymuconate <=> gamma-Oxalocrotonate (R03966, EC 5.3.2.6). Catalysed by 4-oxalocrotonate tautomerase: BKK80_16390, BKK80_18330, BKK80_29220.
(4) gamma-Oxalocrotonate => 2-Hydroxy-2,4-pentadienoate. gamma-Oxalocrotonate <=> 2-Hydroxy-2,4-pentadienoate + CO2 (R02602, EC 4.1.1.77). Catalysed by 2-oxo-3-hexenedioate decarboxylase: BKK80_29225, BKK80_32995.
* Alternative to steps 2-4: 2-Hydroxymuconate semialdehyde => 2-Hydroxy-2,4-pentadienoate. 2-Hydroxy-2,4-pentadienoate + Formate <=> 2-Hydroxymuconate semialdehyde + H2O (R02604, EC 3.7.1.9). Catalysed by 2-hydroxymuconate-semialdehyde hydrolase: BKK80_32180.
(5) 2-Hydroxy-2,4-pentadienoate => 4-Hydroxy-2-oxopentanoate. 2-Hydroxy-2,4-pentadienoate + H2O <=> 4-Hydroxy-2-oxopentanoate (R02601, EC 4.2.1.80). Catalysed by 2-keto-4-pentenoate hydratase: BKK80_05475, BKK80_30630, BKK80_32545, BKK80_33000; 2-oxopent-4-enoate/cis-2-oxohex-4-enoate hydratase: BKK80_21900, BKK80_29230.
(6) 4-Hydroxy-2-oxopentanoate => Pyruvate + Acetaldehyde. Acetaldehyde + Pyruvate <=> 4-Hydroxy-2-oxopentanoate (R00750, EC 4.1.3.39). Catalysed by 4-hydroxy 2-oxovalerate aldolase: BKK80_05270.
(7) Acetaldehyde <=> Acetyl-CoA. Acetaldehyde + CoA + NAD+ <=> Acetyl-CoA + NADH + H+ (R00228, EC 1.2.1.10). Catalysed by acetaldehyde dehydrogenase: BKK80_05265.
(8) New starting compound: 4-Methylcatechol => 2-Hydroxy-5-methyl-cis,cis-muconic semialdehyde. 4-Methylcatechol + Oxygen <=> 2-Hydroxy-5-methyl-cis,cis-muconic semialdehyde (R05295, EC 1.13.11.2). Catalysed by catechol 2,3-dioxygenase: BKK80_29240.
(9) 2-Hydroxy-5-methyl-cis,cis-muconic semialdehyde => 2-Hydroxy-5-methyl-cis,cis-muconate. 2-Hydroxy-5-methyl-cis,cis-muconic semialdehyde + NAD+ + H2O <=> 2-Hydroxy-5-methyl-cis,cis-muconate + NADH + H+ (R05353, EC 1.2.1.85). Catalysed by aminomuconate-semialdehyde/2-hydroxymuconate-6-semialdehyde dehydrogenase: BKK80_29235, BKK80_33010.
(10) 2-Hydroxy-5-methyl-cis,cis-muconate <=> 2-Oxo-5-methyl-cis-muconate (R05389, EC 5.3.2.6). Catalysed by 4-oxalocrotonate tautomerase: BKK80_16390, BKK80_18330, BKK80_29220.
(11) 2-Oxo-5-methyl-cis-muconate => 2-Hydroxy-cis-hex-2,4-dienoate. 2-Oxo-5-methyl-cis-muconate <=> 2-Hydroxy-cis-hex-2,4-dienoate + CO2 (R05374, EC 4.1.1.77). Catalysed by 2-oxo-3-hexenedioate decarboxylase: BKK80_29225, BKK80_32995.
* Alternative to steps 9-11: 2-Hydroxy-5-methyl-cis,cis-muconic semialdehyde => 2-Hydroxy-cis-hex-2,4-dienoate. 2-Hydroxy-5-methyl-cis,cis-muconic semialdehyde + H2O <=> Formate + 2-Hydroxy-cis-hex-2,4-dienoate (R05865, EC 3.7.1.9). Catalysed by 2-hydroxymuconate-semialdehyde hydrolase: BKK80_32180.
(12) 2-Hydroxy-cis-hex-2,4-dienoate => 4-Hydroxy-2-oxohexanoic acid. 2-Hydroxy-cis-hex-2,4-dienoate + H2O <=> 4-Hydroxy-2-oxohexanoic acid (R05864, EC 4.2.1.132). Catalysed by 2-oxopent-4-enoate/cis-2-oxohex-4-enoate hydratase: BKK80_21900, BKK80_29230.
(13) 4-Hydroxy-2-oxohexanoic acid => Pyruvate + Propanal. Reaction R05298. No gene is listed for this step.
(14) Propanal => Propanoyl-CoA. Reaction R09097. No gene is listed for this step.

Reaction sequence 2:
(1) Catechol => cis,cis-Muconate. Catechol + Oxygen <=> cis,cis-Muconate (R00817, EC 1.13.11.1). Catalysed by catechol 1,2-dioxygenase: BKK80_33090.
(2) cis,cis-Muconate <=> (S)-5-Oxo-2,5-dihydrofuran-2-acetate (R06989, EC 5.5.1.1). Catalysed by muconate cycloisomerase: BKK80_27410, BKK80_33095.
(3) (S)-5-Oxo-2,5-dihydrofuran-2-acetate <=> 2-Oxo-2,3-dihydrofuran-5-acetate (R06990, EC 5.3.3.4). Catalysed by muconolactone D-isomerase: BKK80_01560, BKK80_27405, BKK80_27435.
(4) 2-Oxo-2,3-dihydrofuran-5-acetate => 3-Oxoadipate. 2-Oxo-2,3-dihydrofuran-5-acetate + H2O <=> 3-Oxoadipate (R02991, EC 3.1.1.24). Catalysed by 3-oxoadipate enol-lactonase: BKK80_02450, BKK80_12625, BKK80_27440; 3-oxoadipate enol-lactonase / 4-carboxymuconolactone decarboxylase: BKK80_27960.

Reaction sequence 3:
(1) Benzene => Phenol. Benzene + Oxygen + NADH + H+ <=> Phenol + NAD+ + H2O (R10042, EC 1.14.13.244). Catalysed by phenol/toluene 2-monooxygenase (NADH) P3/A3: BKK80_29260; phenol/toluene 2-monooxygenase (NADH) P1/A1: BKK80_29270; phenol/toluene 2-monooxygenase (NADH) P2/A2: BKK80_29265; phenol/toluene 2-monooxygenase (NADH) P4/A4: BKK80_29255; phenol/toluene 2-monooxygenase (NADH) P5/A5: BKK80_29250; phenol/toluene 2-monooxygenase (NADH) P0/A0: BKK80_29275.
(2) Phenol => Catechol. Phenol + Oxygen + NADH + H+ <=> Catechol + NAD+ + H2O (R10043, EC 1.14.13.244). Catalysed by phenol/toluene 2-monooxygenase (NADH) P3/A3: BKK80_29260; phenol/toluene 2-monooxygenase (NADH) P1/A1: BKK80_29270; phenol/toluene 2-monooxygenase (NADH) P2/A2: BKK80_29265; phenol/toluene 2-monooxygenase (NADH) P4/A4: BKK80_29255; phenol/toluene 2-monooxygenase (NADH) P5/A5: BKK80_29250; phenol/toluene 2-monooxygenase (NADH) P0/A0: BKK80_29275.

Reaction sequence 4 (genes listed for only part of it):
(1) Cyclohexane-1-carboxylate => Cyclohexane-1-carbonyl-CoA. Cyclohexane-1-carboxylate + CoA + ATP <=> Cyclohexane-1-carbonyl-CoA + AMP + Diphosphate (R05620, EC 6.2.1.-). Catalysed by cyclohexanecarboxylate-CoA ligase: BKK80_25140.
(2) Cyclohexane-1-carbonyl-CoA => Cyclohex-1-ene-1-carbonyl-CoA. Cyclohexane-1-carbonyl-CoA + Acceptor <=> Cyclohex-1-ene-1-carbonyl-CoA + Reduced acceptor (R05619, EC 1.3.-.-). Catalysed by cyclohexanecarboxyl-CoA dehydrogenase: BKK80_25135.
(3) Cyclohex-1-ene-1-carbonyl-CoA => 2-Hydroxycyclohexane-1-carbonyl-CoA. Reaction R05600. No gene is listed for this step.
(4) 2-Hydroxycyclohexane-1-carbonyl-CoA => 2-Oxocyclohexane-1-carbonyl-CoA. 2-Hydroxycyclohexane-1-carbonyl-CoA + NAD+ <=> 2-Oxocyclohexane-1-carbonyl-CoA + NADH + H+ (R05582, EC 1.1.1.-). Catalysed by 2-hydroxycyclohexanecarboxyl-CoA dehydrogenase: BKK80_25125.
(5) 2-Oxocyclohexane-1-carbonyl-CoA => Pimeloyl-CoA. 2-Oxocyclohexane-1-carbonyl-CoA + H2O <=> Pimeloyl-CoA (R05592, EC 3.1.2.-). Catalysed by 2-ketocyclohexanecarboxyl-CoA hydrolase: BKK80_25130.

Further reactions:
* Cyclohexane-1-carboxylate => trans-4-Hydroxycyclohexanecarboxylate. Cyclohexane-1-carboxylate + 2 Reduced ferredoxin + Oxygen + 2 H+ <=> trans-4-Hydroxycyclohexanecarboxylate + 2 Oxidized ferredoxin + H2O (R13327, EC 1.14.15.40). Catalysed by ferredoxin, 2Fe-2S: BKK80_07955.
* Benzene-1,2,4-triol => 3-Hydroxy-cis,cis-muconate. Benzene-1,2,4-triol + Oxygen <=> 3-Hydroxy-cis,cis-muconate (R04061, EC 1.13.11.37). Catalysed by hydroxyquinol 1,2-dioxygenase: BKK80_28790, BKK80_33020.
* 2-Maleylacetate => 3-Oxoadipate. 3-Oxoadipate + NAD+ <=> 2-Maleylacetate + NADH + H+ (R02988, EC 1.3.1.32). Catalysed by maleylacetate reductase: BKK80_28795.
* 3-Oxoadipate => 3-Oxoadipyl-CoA. Succinyl-CoA + 3-Oxoadipate <=> Succinate + 3-Oxoadipyl-CoA (R02990, EC 2.8.3.6). Catalysed by 3-oxoadipate CoA-transferase, alpha subunit: BKK80_01540, BKK80_18980, BKK80_21085, BKK80_23100; 3-oxoadipate CoA-transferase, beta subunit: BKK80_01545, BKK80_18985, BKK80_21090, BKK80_23105.
* 3-Oxoadipyl-CoA => Succinyl-CoA + Acetyl-CoA. Succinyl-CoA + Acetyl-CoA <=> CoA + 3-Oxoadipyl-CoA (R00829, EC 2.3.1.16, 2.3.1.174). Catalysed by acetyl-CoA acyltransferase: BKK80_04020, BKK80_07325, BKK80_11480, BKK80_23415, BKK80_25525, BKK80_30200; 3-oxoadipyl-CoA thiolase: BKK80_21095.
* 2-Maleylacetate => 3-Oxoadipate. 3-Oxoadipate + NADP+ <=> 2-Maleylacetate + NADPH + H+ (R02989, EC 1.3.1.32). Catalysed by maleylacetate reductase: BKK80_28795.
* 3,4-Dihydroxybenzoate => 3-Carboxy-cis,cis-muconate. 3,4-Dihydroxybenzoate + Oxygen <=> 3-Carboxy-cis,cis-muconate (R01631, EC 1.13.11.3). Catalysed by protocatechuate 3,4-dioxygenase, alpha subunit: BKK80_21725, BKK80_27970; protocatechuate 3,4-dioxygenase, beta subunit: BKK80_21720, BKK80_27975.
* 3-Carboxy-cis,cis-muconate => 2-Carboxy-2,5-dihydro-5-oxofuran-2-acetate. 2-Carboxy-2,5-dihydro-5-oxofuran-2-acetate <=> 3-Carboxy-cis,cis-muconate (R03307, EC 5.5.1.2). Catalysed by 3-carboxy-cis,cis-muconate cycloisomerase: BKK80_21435, BKK80_23825, BKK80_27965.
* 2-Carboxy-2,5-dihydro-5-oxofuran-2-acetate <=> 2-Oxo-2,3-dihydrofuran-5-acetate. 2-Carboxy-2,5-dihydro-5-oxofuran-2-acetate <=> 2-Oxo-2,3-dihydrofuran-5-acetate + CO2 (R03470, EC 4.1.1.44). Catalysed by 4-carboxymuconolactone decarboxylase: BKK80_04385, BKK80_22250; 3-oxoadipate enol-lactonase / 4-carboxymuconolactone decarboxylase: BKK80_27960.
* 3,4-Dihydroxybenzoate => 4-Carboxy-2-hydroxymuconate semialdehyde. 3,4-Dihydroxybenzoate + Oxygen <=> 4-Carboxy-2-hydroxymuconate semialdehyde (R01632, EC 1.13.11.8). Catalysed by protocatechuate 4,5-dioxygenase, beta chain: BKK80_32575.
* Parapyruvate => Pyruvate. Parapyruvate <=> 2 Pyruvate (R00008, EC 4.1.3.17). Catalysed by 4-hydroxy-4-methyl-2-oxoglutarate aldolase: BKK80_21300, BKK80_26600, BKK80_26605, BKK80_26610, BKK80_31445.
* 4-Hydroxybenzoate <=> 3,4-Dihydroxybenzoate. 4-Hydroxybenzoate + Oxygen + NADPH + H+ <=> 3,4-Dihydroxybenzoate + NADP+ + H2O (R01298, EC 1.14.13.2). Catalysed by p-hydroxybenzoate 3-monooxygenase: BKK80_20785.
* 4-Hydroxybenzoyl-CoA => 4-Hydroxybenzoate. 4-Hydroxybenzoyl-CoA + H2O <=> 4-Hydroxybenzoate + CoA (R01301, EC 3.1.2.23). Catalysed by 4-hydroxybenzoyl-CoA thioesterase: BKK80_15165.
* Benzoyl-CoA => 2,3-Epoxy-2,3-dihydrobenzoyl-CoA. Benzoyl-CoA + NADPH + H+ + Oxygen <=> 2,3-Epoxy-2,3-dihydrobenzoyl-CoA + NADP+ + H2O (R09555, EC 1.14.13.208). Catalysed by benzoyl-CoA 2,3-epoxidase subunit A: BKK80_29525; benzoyl-CoA 2,3-epoxidase subunit B: BKK80_29530.
* 2,3-Epoxy-2,3-dihydrobenzoyl-CoA => 3,4-Didehydroadipyl-CoA semialdehyde. 2,3-Epoxy-2,3-dihydrobenzoyl-CoA + 2 H2O <=> 3,4-Didehydroadipyl-CoA semialdehyde + Formate (R09556, EC 4.1.2.44). Catalysed by benzoyl-CoA-dihydrodiol lyase: BKK80_29535.
* 3,4-Didehydroadipyl-CoA semialdehyde => 3,4-Didehydroadipyl-CoA. 3,4-Didehydroadipyl-CoA semialdehyde + NADP+ + H2O <=> 3,4-Didehydroadipyl-CoA + NADPH + H+ (R09554, EC 1.2.1.77). Catalysed by 3,4-dehydroadipyl-CoA semialdehyde dehydrogenase: BKK80_29550.
* 3-Hydroxypimeloyl-CoA => 3-Oxopimeloyl-CoA. 3-Hydroxypimeloyl-CoA + NAD+ <=> 3-Oxopimeloyl-CoA + NADH + H+ (R05305, EC 1.1.1.35). Catalysed by 3-hydroxyacyl-CoA dehydrogenase: BKK80_04015, BKK80_07660, BKK80_11490, BKK80_25520, BKK80_26515, BKK80_30205.
* 3-Oxopimeloyl-CoA => Glutaryl-CoA. 3-Oxopimeloyl-CoA + CoA <=> Glutaryl-CoA + Acetyl-CoA (R05586, EC 2.3.1.16). Catalysed by acetyl-CoA acyltransferase: BKK80_04020, BKK80_07325, BKK80_11480, BKK80_23415, BKK80_25525, BKK80_30200.
* Glutaryl-CoA => Crotonoyl-CoA. Glutaryl-CoA + Electron-transferring flavoprotein <=> Crotonoyl-CoA + Reduced electron-transferring flavoprotein + CO2 (R02488, EC 1.3.8.6). Catalysed by glutaryl-CoA dehydrogenase: BKK80_16645.
* Crotonoyl-CoA => (S)-3-Hydroxybutanoyl-CoA. (S)-3-Hydroxybutanoyl-CoA <=> Crotonoyl-CoA + H2O (R03026, EC 4.2.1.17). Catalysed by enoyl-CoA hydratase: BKK80_18760.
* (S)-3-Hydroxybutanoyl-CoA => Acetoacetyl-CoA. (S)-3-Hydroxybutanoyl-CoA + NADP+ <=> Acetoacetyl-CoA + NADPH + H+ (R01976, EC 1.1.1.157). Catalysed by 3-hydroxybutyryl-CoA dehydrogenase: BKK80_03205, BKK80_07585, BKK80_25295.
* Acetoacetyl-CoA => Acetyl-CoA. 2 Acetyl-CoA <=> CoA + Acetoacetyl-CoA (R00238, EC 2.3.1.16, 2.3.1.9). Catalysed by acetyl-CoA C-acetyltransferase: BKK80_02570, BKK80_10390, BKK80_11480, BKK80_12820, BKK80_12860, BKK80_23415, BKK80_25525, BKK80_26580, BKK80_29085, BKK80_30200, BKK80_34010; acetyl-CoA acyltransferase: BKK80_04020, BKK80_07325, BKK80_11480, BKK80_23415, BKK80_25525, BKK80_30200.
* Benzoate => Benzoyl-CoA. ATP + Benzoate + CoA <=> AMP + Diphosphate + Benzoyl-CoA (R01422, EC 6.2.1.25). Catalysed by benzoate-CoA ligase: BKK80_12955, BKK80_29555.
* 3-Hydroxybenzoate => 2,5-Dihydroxybenzoate. 3-Hydroxybenzoate + Oxygen + NADH + H+ <=> 2,5-Dihydroxybenzoate + NAD+ + H2O (R02589, EC 1.14.13.24). Catalysed by 3-hydroxybenzoate 6-monooxygenase: BKK80_09450.
* (1E)-4-Oxobut-1-ene-1,2,4-tricarboxylate => 4-Carboxy-4-hydroxy-2-oxoadipate. 4-Carboxy-4-hydroxy-2-oxoadipate <=> (1E)-4-Oxobut-1-ene-1,2,4-tricarboxylate + H2O (R04478, EC 4.2.1.83). Catalysed by 4-oxalmesaconate hydratase: BKK80_26545.
* 4-Carboxy-4-hydroxy-2-oxoadipate <=> Oxaloacetate + Pyruvate (R00350, EC 4.1.3.17). Catalysed by 4-hydroxy-4-methyl-2-oxoglutarate aldolase: BKK80_21300, BKK80_26600, BKK80_26605, BKK80_26610, BKK80_31445.
* 3-Sulfocatechol => 2-Hydroxymuconate. 3-Sulfocatechol + Oxygen + H2O <=> 2-Hydroxymuconate + Sulfite (R07795, EC 1.13.11.2). Catalysed by catechol 2,3-dioxygenase: BKK80_29240.
* Benzoate => (1R,6S)-1,6-Dihydroxycyclohexa-2,4-diene-1-carboxylate. Benzoate + NADH + H+ + Oxygen <=> (1R,6S)-1,6-Dihydroxycyclohexa-2,4-diene-1-carboxylate + NAD+ (R05621, EC 1.14.12.10). Catalysed by benzoate/toluate 1,2-dioxygenase subunit alpha: BKK80_33085; benzoate/toluate 1,2-dioxygenase subunit beta: BKK80_33080; benzoate/toluate 1,2-dioxygenase reductase component: BKK80_33075.
* (1R,6S)-1,6-Dihydroxycyclohexa-2,4-diene-1-carboxylate => Catechol. (1R,6S)-1,6-Dihydroxycyclohexa-2,4-diene-1-carboxylate + NAD+ <=> Catechol + NADH + CO2 + H+ (R00813, EC 1.3.1.25). Catalysed by dihydroxycyclohexadiene carboxylate dehydrogenase: benD (BKK80_33070).
* Benzoate => (1R,6S)-1,6-Dihydroxycyclohexa-2,4-diene-1-carboxylate. Benzoate + NADPH + H+ + Oxygen <=> (1R,6S)-1,6-Dihydroxycyclohexa-2,4-diene-1-carboxylate + NADP+ (R05622, EC 1.14.12.10). Catalysed by benzoate/toluate 1,2-dioxygenase subunit alpha: BKK80_33085; benzoate/toluate 1,2-dioxygenase subunit beta: BKK80_33080; benzoate/toluate 1,2-dioxygenase reductase component: BKK80_33075.

Compounds on the reference map, across all species:
Pyruvate; Acetyl-CoA; Oxaloacetate; Acetaldehyde; Catechol; Succinyl-CoA; Phenol; 4-Hydroxybenzoate; Benzoate; 2,3-Dihydroxybenzoate; 3,4-Dihydroxybenzoate; Acetoacetyl-CoA; Benzoyl-CoA; Glutaryl-CoA; Hydroquinone; 3-Hydroxybenzoate; 2-Hydroxy-2,4-pentadienoate; 2,5-Dihydroxybenzoate; 2-Hydroxymuconate semialdehyde; 3-Oxoadipate; Crotonoyl-CoA; Pimeloyl-CoA; (S)-3-Hydroxybutanoyl-CoA; 3-Carboxy-cis,cis-muconate; 2-Carboxy-2,5-dihydro-5-oxofuran-2-acetate; Benzene; Resorcinol; 2-Maleylacetate; 3-Oxoadipyl-CoA; Glutaconyl-1-CoA; cis,cis-Muconate; 2-Hydroxymuconate; 4-Methoxybenzoate; Benzene-1,2,4-triol; 4-Hydroxybenzoyl-CoA; gamma-Oxalocrotonate; 2-Oxo-2,3-dihydrofuran-5-acetate; 4-Hydroxy-2-oxopentanoate; 2-Pyrone-4,6-dicarboxylate; 3-Hydroxy-cis,cis-muconate; 4-Oxocyclohexanecarboxylate; cis-1,2-Dihydrobenzene-1,2-diol; 4-Carboxy-4-hydroxy-2-oxoadipate; (1E,3E)-4-Hydroxybuta-1,3-diene-1,2,4-tricarboxylate; trans-4-Hydroxycyclohexanecarboxylate; (1E)-4-Oxobut-1-ene-1,2,4-tricarboxylate; 3-Carboxy-2-hydroxymuconate semialdehyde; 4-Carboxy-2-hydroxymuconate semialdehyde; 3-Carboxy-2,5-dihydro-5-oxofuran-2-acetate; 2-Hydroxy-2-hydropyrone-4,6-dicarboxylate; Parapyruvate; 4-Methylene-2-oxoglutarate; (1R,6S)-1,6-Dihydroxycyclohexa-2,4-diene-1-carboxylate; Cyclohexa-1,5-diene-1-carbonyl-CoA; 2-Aminobenzenesulfonate; 3-Sulfocatechol; 3-Hydroxypimeloyl-CoA; 3-Oxopimeloyl-CoA; 6-Carboxyhex-2-enoyl-CoA; 6-Hydroxycyclohex-1-ene-1-carbonyl-CoA; Cyclohexa-2,5-diene-1-carbonyl-CoA; Cyclohexa-1,4-diene-1-carbonyl-CoA; Cyclohex-1-ene-1-carbonyl-CoA; 2-Hydroxycyclohexane-1-carbonyl-CoA; 2-Oxocyclohexane-1-carbonyl-CoA; 6-Oxocyclohex-1-ene-1-carbonyl-CoA; Cyclohexane-1-carboxylate; Cyclohexane-1-carbonyl-CoA; 5-Carboxy-2-pentenoyl-CoA; (S)-5-Oxo-2,5-dihydrofuran-2-acetate; 3,4-Didehydroadipyl-CoA; 3,4-Didehydroadipyl-CoA semialdehyde; 2,3-Epoxy-2,3-dihydrobenzoyl-CoA; 2,6-Dihydroxybenzoate; cis-4-Hydroxycyclohexane-1-carboxylate; 4-Oxocyclohex-2-ene-1-carboxylate; 4-Oxocyclohex-2,5-dienecarboxylate

Name of this pathway: Benzoate degradation - Cupriavidus malaysiensis
KEGG pathway cup00362
Class: Metabolism > Xenobiotics biodegradation and metabolism

Modules complete in this genome:
* Benzene degradation, benzene => catechol (M00548)
* Benzoate degradation, benzoate => catechol / methylbenzoate => methylcatechol (M00551)
* Catechol ortho-cleavage, catechol => 3-oxoadipate (M00568)
* Catechol meta-cleavage, catechol => acetyl-CoA / 4-methylcatechol => propanoyl-CoA (M00569)

Related pathways:
* Glycolysis / Gluconeogenesis; Citrate cycle (TCA cycle); Tyrosine metabolism; Phenylalanine metabolism; Chlorocyclohexane and chlorobenzene degradation; Aminobenzoate degradation; Folate biosynthesis
